A KEGG organism pathway
Organism: Planococcus liqunii (Prokaryotes > Bacteria > Bacilli > Planococcus)
Genes are placed on KEGG's reference pathway by orthology. The organism may not use every step.
Only part of this genome's gene assignments is listed here.

Reaction sequence 1
1. Chorismate <=> Isochorismate (R01717, EC 5.4.4.2). Catalysed by menaquinone-specific isochorismate synthase: QWY22_06655.
2. Isochorismate => 2-Succinyl-5-enolpyruvyl-6-hydroxy-3-cyclohexene-1-carboxylate. Isochorismate + 2-Oxoglutarate <=> 2-Succinyl-5-enolpyruvyl-6-hydroxy-3-cyclohexene-1-carboxylate + CO2 (R08165, EC 2.2.1.9). Catalysed by 2-succinyl-5-enolpyruvyl-6-hydroxy-3-cyclohexene-1-carboxylate synthase: menD (QWY22_06660).
3. 2-Succinyl-5-enolpyruvyl-6-hydroxy-3-cyclohexene-1-carboxylate => (1R,6R)-6-Hydroxy-2-succinylcyclohexa-2,4-diene-1-carboxylate. 2-Succinyl-5-enolpyruvyl-6-hydroxy-3-cyclohexene-1-carboxylate <=> (1R,6R)-6-Hydroxy-2-succinylcyclohexa-2,4-diene-1-carboxylate + Pyruvate (R08166, EC 4.2.99.20). Catalysed by 2-succinyl-6-hydroxy-2,4-cyclohexadiene-1-carboxylate synthase: menH (QWY22_06665).
4. (1R,6R)-6-Hydroxy-2-succinylcyclohexa-2,4-diene-1-carboxylate => 2-Succinylbenzoate. 2-Succinylbenzoate + H2O <=> (1R,6R)-6-Hydroxy-2-succinylcyclohexa-2,4-diene-1-carboxylate (R04031, EC 4.2.1.113). Catalysed by o-succinylbenzoate synthase: menC (QWY22_06680), menC (QWY22_10250).
5. 2-Succinylbenzoate => 2-Succinylbenzoyl-CoA. ATP + 2-Succinylbenzoate + CoA <=> AMP + Diphosphate + 2-Succinylbenzoyl-CoA (R04030, EC 6.2.1.26). Catalysed by o-succinylbenzoate---CoA ligase: QWY22_06675.
6. 2-Succinylbenzoyl-CoA <=> 1,4-Dihydroxy-2-naphthoyl-CoA. 2-Succinylbenzoyl-CoA <=> 1,4-Dihydroxy-2-naphthoyl-CoA + H2O (R07263, EC 4.1.3.36). Catalysed by naphthoate synthase: menB (QWY22_06670).
7. 1,4-Dihydroxy-2-naphthoyl-CoA => 1,4-Dihydroxy-2-naphthoate. 1,4-Dihydroxy-2-naphthoyl-CoA + H2O <=> 1,4-Dihydroxy-2-naphthoate + CoA (R07262, EC 3.1.2.28). Catalysed by 1,4-dihydroxy-2-naphthoyl-CoA hydrolase: QWY22_01480.
8. 1,4-Dihydroxy-2-naphthoate + all-trans-Polyprenyl diphosphate => Demethylmenaquinol. all-trans-Polyprenyl diphosphate + 1,4-Dihydroxy-2-naphthoate <=> Demethylmenaquinol + Diphosphate + CO2 (R10757, EC 2.5.1.74). Catalysed by 1,4-dihydroxy-2-naphthoate polyprenyltransferase: QWY22_09525.
9. Demethylmenaquinol => Menaquinol. Demethylmenaquinol + S-Adenosyl-L-methionine <=> Menaquinol + S-Adenosyl-L-homocysteine (R09736, EC 2.1.1.163). Catalysed by demethylmenaquinone methyltransferase / 2-methoxy-6-polyprenyl-1,4-benzoquinol methylase: QWY22_11925.

Further reactions
- 2-Methoxy-6-all-trans-polyprenyl-1,4-benzoquinol => 5-Methoxy-2-methyl-3-(all-trans-polyprenyl)benzene-1,4-diol. S-Adenosyl-L-methionine + 2-Methoxy-6-all-trans-polyprenyl-1,4-benzoquinol <=> S-Adenosyl-L-homocysteine + 5-Methoxy-2-methyl-3-(all-trans-polyprenyl)benzene-1,4-diol (R09737, EC 2.1.1.201). Catalysed by demethylmenaquinone methyltransferase / 2-methoxy-6-polyprenyl-1,4-benzoquinol methylase: QWY22_11925.
- Phylloquinone => Phylloquinol. Phylloquinone + NADH + H+ <=> Phylloquinol + NAD+ (R03816, EC 1.6.5.2). Catalysed by NAD(P)H dehydrogenase (quinone): QWY22_18220; NAD(P)H dehydrogenase (quinone): wrbA (QWY22_02315).
- Menaquinone => Menaquinol. Menaquinone + H+ + NADH <=> Menaquinol + NAD+ (R02964, EC 1.6.5.2). Catalysed by NAD(P)H dehydrogenase (quinone): QWY22_18220; NAD(P)H dehydrogenase (quinone): wrbA.
- 2-Polyprenyl-6-methoxy-1,4-benzoquinone + S-Adenosyl-L-methionine <=> 2-Polyprenyl-3-methyl-6-methoxy-1,4-benzoquinone + S-Adenosyl-L-homocysteine (R08774). Catalysed by demethylmenaquinone methyltransferase / 2-methoxy-6-polyprenyl-1,4-benzoquinol methylase: QWY22_11925.

This pathway is Ubiquinone and other terpenoid-quinone biosynthesis - Planococcus liqunii.
KEGG pathway pliq00130
Class: Metabolism > Metabolism of cofactors and vitamins

Modules complete in this genome
- Menaquinone biosynthesis, chorismate (+ polyprenyl-PP) => menaquinol (M00116)
